# External stimuli response > gravity > sensing and signalling

Organism: Gossypium hirsutum
Source: MapMan bin assignment (PLAZA 5.0)

External stimuli response > gravity > sensing and signalling > ubiquitin protein ligase (SGR9) (2):
Gohir.D04G116900 Gohir.A04G077700

External stimuli response > gravity > sensing and signalling > signalling protein factor (LAZY) (14):
Gohir.A03G124200, Gohir.A05G139500, Gohir.A05G310200, Gohir.A05G336800, Gohir.A06G077900, Gohir.A10G055600, Gohir.A10G071500, Gohir.D02G146600, Gohir.D04G075300, Gohir.D05G141700, Gohir.D05G311000, Gohir.D06G076900, Gohir.D10G057500, Gohir.D10G079500

External stimuli response > gravity > sensing and signalling > regulatory protein factor (RLD) (4):
Gohir.D02G071300, Gohir.A05G242300, Gohir.A02G065500, Gohir.D05G243700

External stimuli response > gravity > sensing and signalling > transcription factor (SHR) (10):
Gohir.A02G151600, Gohir.A10G139600, Gohir.A10G139700, Gohir.A11G214900, Gohir.A12G077400, Gohir.D03G028800, Gohir.D10G127100, Gohir.D10G127300, Gohir.D11G208500, Gohir.D12G075600

External stimuli response > gravity > sensing and signalling > transcription factor (SCR) (4):
Gohir.D02G000800, Gohir.A09G213676, Gohir.D09G215700, Gohir.A02G000500

External stimuli response > gravity > sensing and signalling > ubiquitin protein ligase (WAV3) (8):
Gohir.A02G146600, Gohir.A06G029500, Gohir.A11G209500, Gohir.A05G215800, Gohir.D05G218900, Gohir.D11G213700, Gohir.D03G033900, Gohir.D06G028500

External stimuli response > gravity > sensing and signalling > signalling protein factor (ARG1) (6):
- Gohir.A03G142900
- Gohir.A04G098700
- Gohir.A05G321800
- Gohir.D02G166200
- Gohir.D04G138300
- Gohir.D05G324100

Identifier: 26.3.1
Parent bin: External stimuli response > gravity
Child terms with annotated genes: External stimuli response > gravity > sensing and signalling > ubiquitin protein ligase (SGR9) (2); External stimuli response > gravity > sensing and signalling > signalling protein factor (LAZY) (14); External stimuli response > gravity > sensing and signalling > regulatory protein factor (RLD) (4); External stimuli response > gravity > sensing and signalling > transcription factor (SHR) (10); External stimuli response > gravity > sensing and signalling > transcription factor (SCR) (4); External stimuli response > gravity > sensing and signalling > ubiquitin protein ligase (WAV3) (8); External stimuli response > gravity > sensing and signalling > signalling protein factor (ARG1) (6)
